One subsystem of EMBL GEMs Mycobacterium kansasii ATCC 12478, a genome-scale metabolic model of Mycobacterium kansasii ATCC 12478: 5 reactions and 4 genes.
The model file names no subsystems; reactions are grouped by the subsystem or pathway that their identifiers have in BiGG, VMH, KEGG or MetaCyc, so a group may be only a fragment of its pathway.

- Acetyl-CoA + Decanoyl CoA ⇌ 3-Oxododecanoyl-CoA + CoA in the cytosol. Acetyl CoA C acyltransferase  decanoyl CoA (EC 2.3.1.16), encoded by MKAN_RS07770.
- Acetyl-CoA + Dodecanoyl CoA n C120CoA ⇌ 3-Oxotetradecanoyl-CoA + CoA in the cytosol. Acetyl CoA C acyltransferase  dodecanoyl CoA, encoded by MKAN_RS07770.
- O2 + 2 2-Methylbutanoyl-CoA → 2 H2O + 2 Trans-2-Methylbut-2-enoyl-CoA in the cytosol. Acyl CoA dehydrogenase  2 methylbutnoyl CoA (EC 1.3.99.2), encoded by MKAN_RS03765 or MKAN_RS05385.
- NAD+ + Decanoyl CoA ⇌ Trans-Dec-2-enoyl-CoA + H+ + NADH in the cytosol. Acyl CoA dehydrogenase  decanoyl CoA (EC 1.1.1, 1.3.99.3), encoded by MKAN_RS20150.
- NAD+ + Dodecanoyl CoA n C120CoA ⇌ H+ + NADH + Trans Dodec 2 enoyl CoA in the cytosol. Acyl CoA dehydrogenase  dodecanoyl CoA, encoded by MKAN_RS20150.

Genes: MKAN_RS07770, MKAN_RS03765, MKAN_RS05385, MKAN_RS20150

Subsystem: Lipids